Siroheme biosynthesis in Mycolicibacterium diernhoferi

Class: Porphyrin-containing compound metabolism. Proteins placed by automatic annotation (unreviewed entries).

Sub-pathway: sirohydrochlorin from precorrin-2
Step 1 of 1: precorrin-2 dehydrogenase (EC 1.3.1.76). Genes: cobA (CRI78_01575, A0A1Q4HGP5)
  precorrin-2 + NAD(+) = sirohydrochlorin + NADH + 2 H(+) [RHEA:15613]
